Sulfur relay system - Phaeobacter sp. G2
KEGG pathway phae04122
Organism: Phaeobacter sp. G2 (Prokaryotes > Bacteria > Alphaproteobacteria > Phaeobacter)
The steps and any description are KEGG's general ones. This genome's genes are matched to them by orthology.
Class: Genetic Information Processing > Folding, sorting and degradation

[Interactions and regulation (reference wiring, genes placed by orthology)]
- N1037_11680 [iscS] activates sseA.
- N1037_11680 [iscS] activates N1037_13370 [tusA].
- moaD activates N1037_03950 [MOCS2B].

[Genes]
- N1037_11680: aminotransferase class V-fold PLP-dependent enzyme [K04487; EC 2.8.1.7]
- sseA (N1037_18675): (GenBank) 3-mercaptopyruvate sulfurtransferase [K01011; EC 2.8.1.1, 2.8.1.2]
- N1037_13370: sulfurtransferase TusA family protein [K04085; EC 2.8.1.-]
- mnmA (N1037_11130): (GenBank) tRNA 2-thiouridine(34) synthase MnmA [K00566; EC 2.8.1.13]
- N1037_03950: molybdenum cofactor biosynthesis protein MoaE [K03635; EC 2.8.1.12]
- moaA (N1037_09265): (GenBank) GTP 3',8-cyclase MoaA [K03639; EC 4.1.99.22]
- moaD (N1037_03945): (GenBank) molybdopterin converting factor subunit 1 [K03636]
- moaC (N1037_12570): (GenBank) cyclic pyranopterin monophosphate synthase MoaC [K03637; EC 4.6.1.17]
- moaB (N1037_04060): (GenBank) molybdenum cofactor biosynthesis protein [K03638; EC 2.7.7.75]
- thiS (N1037_07830): (GenBank) sulfur carrier protein ThiS [K03154]
